# Vesicle trafficking > target membrane tethering

Organism: Cyanidioschyzon merolae
Source: MapMan bin assignment (Mercator4 X4, Ensembl Plants 39)

Vesicle trafficking > target membrane tethering > GARP/EARP (Golgi-/Endosome-Associated-Retrograde-Protein) complexes (2):
CYME_CMF155C, CYME_CMR200C

Vesicle trafficking > target membrane tethering > COG (Conserved-Oligomeric Golgi) complex (1):
- CYME_CML034C (similar to vesicle docking protein SEC34)

Vesicle trafficking > target membrane tethering > HOPS/CORVET membrane tethering complexes (1):
- CYME_CMR212C (similar to vacuolar assembly protein Vps41)

Vesicle trafficking > target membrane tethering > TRAPP (Trafficking-Protein-Particle) complexes (5):
CYME_CMG085C CYME_CML280C CYME_CMN321C CYME_CMS324C CYME_CMT551C

Identifier: 22.7
Parent bin: Vesicle trafficking
Child terms with annotated genes: Vesicle trafficking > target membrane tethering > GARP/EARP (Golgi-/Endosome-Associated-Retrograde-Protein) complexes (2); Vesicle trafficking > target membrane tethering > COG (Conserved-Oligomeric Golgi) complex (1); Vesicle trafficking > target membrane tethering > HOPS/CORVET membrane tethering complexes (1); Vesicle trafficking > target membrane tethering > TRAPP (Trafficking-Protein-Particle) complexes (5)
